Organism: Eragrostis curvula
Source: MapMan bin assignment (PLAZA 5.0)

Genes assigned to this bin (5):
EJB05_53382, EJB05_36129, EJB05_02038, EJB05_06790, EJB05_10523

MapMan bin: Cell wall organisation > pectin > homogalacturonan > biosynthesis > GAUT1:GAUT7 galacturonosyltransferase heterodimer > component GAUT7
Identifier: 21.3.1.1.1.2
Parent bin: Cell wall organisation > pectin > homogalacturonan > biosynthesis > GAUT1:GAUT7 galacturonosyltransferase heterodimer
